MapMan bin: Protein modification > acetylation > NatA/NatE N-terminal acetylase complexes
Species: Oryza sativa Japonica Group
Database: MapMan bin assignment (MapMan store resource 541)
Identifier: 18.2.1
Parent bin: Protein modification > acetylation
Child terms with annotated genes: Protein modification > acetylation > NatA/NatE N-terminal acetylase complexes > NatA catalytic component NAA10 (1); Protein modification > acetylation > NatA/NatE N-terminal acetylase complexes > NatE catalytic component NAA50 (1); Protein modification > acetylation > NatA/NatE N-terminal acetylase complexes > shared auxiliary component NAA15 (1); Protein modification > acetylation > NatA/NatE N-terminal acetylase complexes > shared regulatory component HYPK (1)

Protein modification > acetylation > NatA/NatE N-terminal acetylase complexes > NatA catalytic component NAA10 (1):
- LOC4337136 (N-terminal acetyltransferase A complex catalytic subunit NAA10)

Protein modification > acetylation > NatA/NatE N-terminal acetylase complexes > NatE catalytic component NAA50 (1):
- LOC4327733 (uncharacterized LOC4327733)

Protein modification > acetylation > NatA/NatE N-terminal acetylase complexes > shared auxiliary component NAA15 (1):
LOC4326606

Protein modification > acetylation > NatA/NatE N-terminal acetylase complexes > shared regulatory component HYPK (1):
LOC4334676
